Selenocompound metabolism - Natranaerofaba carboxydovora
KEGG pathway ncd00450
Organism: Natranaerofaba carboxydovora (Prokaryotes > Bacteria > Clostridia > Natranaerofaba)
Derived from the reference map by orthology, which does not show that the pathway is active here.
Class: Metabolism > Metabolism of other amino acids

Reactions:
* Hydrogen selenide => Selenophosphoric acid. ATP + Hydrogen selenide + H2O <=> AMP + Selenophosphoric acid + Orthophosphate (R03595, EC 2.7.9.3). Catalysed by selenide, water dikinase: selD (ACONDI_00431).
* L-Seryl-tRNA(Sec) + Selenophosphoric acid => L-Selenocysteinyl-tRNA(Sec). L-Seryl-tRNA(Sec) + Selenophosphoric acid <=> L-Selenocysteinyl-tRNA(Sec) + Orthophosphate (R08219, EC 2.9.1.1). Catalysed by L-seryl-tRNA(Ser) seleniumtransferase: selA (ACONDI_00600).
* L-Selenocysteine => L-Selenocystathionine. O-Phosphorylhomoserine + L-Selenocysteine <=> L-Selenocystathionine + Orthophosphate (R04944, EC 2.5.1.48). Catalysed by cystathionine gamma-synthase: mccB (ACONDI_02070).
* L-Selenocystathionine => Selenohomocysteine. L-Selenocystathionine + H2O <=> Selenohomocysteine + Ammonia + Pyruvate (R04941, EC 4.4.1.13). Catalysed by cysteine-S-conjugate beta-lyase: metC (ACONDI_02069).
* L-Selenomethionine => Selenomethionyl-tRNA(Met). ATP + L-Selenomethionine + tRNA(Met) <=> AMP + Diphosphate + Selenomethionyl-tRNA(Met) (R04773, EC 6.1.1.10). Catalysed by methionyl-tRNA synthetase: metG (ACONDI_02866).
* L-Selenocysteine => L-Selenocystathionine. O-Succinyl-L-homoserine + L-Selenocysteine <=> L-Selenocystathionine + Succinate (R04946, EC 2.5.1.48). Catalysed by cystathionine gamma-synthase: mccB.
* Selenite => Hydrogen selenide. Hydrogen selenide + 3 NADP+ + 3 H2O <=> Selenite + 3 NADPH + 5 H+ (R03596, EC 1.8.1.9). Catalysed by thioredoxin reductase (NADPH): trxB (ACONDI_00276).
* Methylselenic acid => Methaneselenol. 2 NADPH + 2 H+ + Methylselenic acid <=> 2 NADP+ + 2 H2O + Methaneselenol (R09372, EC 1.8.1.9). Catalysed by thioredoxin reductase (NADPH): trxB.
